L-rhamnose degradation in Oceanispirochaeta crateris

Class: Carbohydrate degradation. Proteins placed by automatic annotation (unreviewed entries).

Sub-pathway: glycerone phosphate from L-rhamnose
Step 1 of 3: L-rhamnose isomerase (EC 5.3.1.14). Genes: rhaA (EXM22_15870, A0A5C1QTN5)
  L-rhamnopyranose = L-rhamnulose [RHEA:23160]
